AGORA2 Lactobacillus ruminis ERR2221165: Glycerophospholipid metabolism (part 2 of 2)
Organism: Lactobacillus ruminis ERR2221165
178 reactions and 19 genes.
Reactions are grouped by the subsystem they have in other AGORA2 strains.

- CDP-1,2-didodecanoylglycerol + Glycerol 3-phosphate -> CMP + H+ + Phosphatidylglycerophosphate (didodecanoyl, n-C12:0) in the cytoplasm. Phosphatidylglycerol synthase (n-C12:0) (EC 2.7.8.5), encoded by ERR2221165.contigs.RAST.CDS.1509.
- H2O + Phosphatidylglycerophosphate (didodecanoyl, n-C12:0) -> Phosphatidylglycerol (didodecanoyl, n-C12:0) + phosphate in the cytoplasm. phosphatidylglycerol phosphate phosphatase (n-C14:0) (EC 3.1.3.27), encoded by ERR2221165.contigs.RAST.CDS.980.
- CDP-1,2-didodecanoylglycerol + L-serine -> CMP + H+ + phosphatidylserine (didodecanoyl, n-C12:0) in the cytoplasm. Phosphatidylserine syntase (n-C12:0) (EC 2.7.8.8), encoded by ERR2221165.contigs.RAST.CDS.1523.
- H+ + phosphatidylserine (didodecanoyl, n-C12:0) -> CO2 + phosphatidylethanolamine (didodecanoyl, n-C12:0) in the cytoplasm. Phosphatidylserine decarboxylase (n-C12:0) (EC 4.1.1.65), encoded by ERR2221165.contigs.RAST.CDS.1522.
- 1,2-Diacyl-sn-glycerol (ditetradecanoyl, n-C14:0) + ATP -> ADP + H+ + 1,2-ditetradecanoyl-sn-glycerol 3-phosphate in the cytoplasm. diacylglycerol kinase (n-C14:0) (EC 2.7.1.107), encoded by ERR2221165.contigs.RAST.CDS.1717.
- 1,2-Diacyl-sn-glycerol (ditetradec-7-enoyl, n-C14:1) + ATP -> ADP + H+ + 1,2-ditetradec-7-enoyl-sn-glycerol 3-phosphate in the cytoplasm. diacylglycerol kinase (n-C14:1) (EC 2.7.1.107), encoded by ERR2221165.contigs.RAST.CDS.1717.
- CTP + H+ + 1,2-ditetradec-7-enoyl-sn-glycerol 3-phosphate -> CDP-1,2-ditetradec-7-enoylglycerol + Diphosphate in the cytoplasm. CDP-diacylglycerol synthetase (n-C14:1) (EC 2.7.7.41), encoded by ERR2221165.contigs.RAST.CDS.1451.
- CDP-1,2-ditetradec-7-enoylglycerol + Glycerol 3-phosphate -> CMP + H+ + Phosphatidylglycerophosphate (ditetradec-7-enoyl, n-C14:1) in the cytoplasm. Phosphatidylglycerol synthase (n-C14:1) (EC 2.7.8.5), encoded by ERR2221165.contigs.RAST.CDS.1509.
- H2O + Phosphatidylglycerophosphate (ditetradec-7-enoyl, n-C14:1) -> Phosphatidylglycerol (ditetradec-7-enoyl, n-C14:1) + phosphate in the cytoplasm. phosphatidylglycerol phosphate phosphatase (n-C14:1) (EC 3.1.3.27), encoded by ERR2221165.contigs.RAST.CDS.980.
- CDP-1,2-ditetradec-7-enoylglycerol + L-serine -> CMP + H+ + phosphatidylserine (ditetradec-7-enoyl, n-C14:1) in the cytoplasm. Phosphatidylserine syntase (n-C14:1) (EC 2.7.8.8), encoded by ERR2221165.contigs.RAST.CDS.1523.
- H+ + phosphatidylserine (ditetradec-7-enoyl, n-C14:1) -> CO2 + phosphatidylethanolamine (ditetradec-7-enoyl, n-C14:1) in the cytoplasm. Phosphatidylserine decarboxylase (n-C14:1) (EC 4.1.1.65), encoded by ERR2221165.contigs.RAST.CDS.1522.
- 1,2-Diacyl-sn-glycerol (dihexadecanoyl, n-C16:0) + ATP -> ADP + H+ + 1,2-dihexadecanoyl-sn-glycerol 3-phosphate in the cytoplasm. diacylglycerol kinase (n-C16:0) (EC 2.7.1.107), encoded by ERR2221165.contigs.RAST.CDS.1717.
- 1,2-Diacyl-sn-glycerol (dihexadec-9-enoyl, n-C16:1) + ATP -> ADP + H+ + 1,2-dihexadec-9-enoyl-sn-glycerol 3-phosphate in the cytoplasm. diacylglycerol kinase (n-C16:1) (EC 2.7.1.107), encoded by ERR2221165.contigs.RAST.CDS.1717.
- CTP + H+ + 1,2-dihexadec-9-enoyl-sn-glycerol 3-phosphate -> CDP-1,2-dihexadec-9-enoylglycerol + Diphosphate in the cytoplasm. CDP-diacylglycerol synthetase (n-C16:1) (EC 2.7.7.41), encoded by ERR2221165.contigs.RAST.CDS.1451.
- CDP-1,2-dihexadec-9-enoylglycerol + Glycerol 3-phosphate -> CMP + H+ + Phosphatidylglycerophosphate (dihexadec-9-enoyl, n-C16:1) in the cytoplasm. Phosphatidylglycerol synthase (n-C16:1) (EC 2.7.8.5), encoded by ERR2221165.contigs.RAST.CDS.1509.
- H2O + Phosphatidylglycerophosphate (dihexadec-9-enoyl, n-C16:1) -> Phosphatidylglycerol (dihexadec-9-enoyl, n-C16:1) + phosphate in the cytoplasm. phosphatidylglycerol phosphate phosphatase (n-C16:1) (EC 3.1.3.27), encoded by ERR2221165.contigs.RAST.CDS.980.
- CDP-1,2-dihexadec-9-enoylglycerol + L-serine -> CMP + H+ + phosphatidylserine (dihexadec-9-enoyl, n-C16:1) in the cytoplasm. Phosphatidylserine syntase (n-C16:1) (EC 2.7.8.8), encoded by ERR2221165.contigs.RAST.CDS.1523.
- H+ + phosphatidylserine (dihexadec-9-enoyl, n-C16:1) -> CO2 + phosphatidylethanolamine (dihexadec-9enoyl, n-C16:1) in the cytoplasm. Phosphatidylserine decarboxylase (n-C16:1) (EC 4.1.1.65), encoded by ERR2221165.contigs.RAST.CDS.1522.
- 1,2-Diacyl-sn-glycerol (dioctadecanoyl, n-C18:0) + ATP -> ADP + H+ + 1,2-dioctadecanoyl-sn-glycerol 3-phosphate in the cytoplasm. diacylglycerol kinase (n-C18:0) (EC 2.7.1.107), encoded by ERR2221165.contigs.RAST.CDS.1717.
- 1,2-Diacyl-sn-glycerol (dioctadec-11-enoyl, n-C18:1) + ATP -> ADP + H+ + 1,2-dioctadec-11-enoyl-sn-glycerol 3-phosphate in the cytoplasm. diacylglycerol kinase (n-C18:1) (EC 2.7.1.107), encoded by ERR2221165.contigs.RAST.CDS.1717.
- CTP + H+ + 1,2-dioctadec-11-enoyl-sn-glycerol 3-phosphate -> CDP-1,2-dioctadec-11-enoylglycerol + Diphosphate in the cytoplasm. CDP-diacylglycerol synthetase (n-C18:1) (EC 2.7.7.41), encoded by ERR2221165.contigs.RAST.CDS.1451.
- CDP-1,2-dioctadec-11-enoylglycerol + Glycerol 3-phosphate -> CMP + H+ + Phosphatidylglycerophosphate (dioctadec-11-enoyl, n-C18:1) in the cytoplasm. Phosphatidylglycerol synthase (n-C18:1) (EC 2.7.8.5), encoded by ERR2221165.contigs.RAST.CDS.1509.
- H2O + Phosphatidylglycerophosphate (dioctadec-11-enoyl, n-C18:1) -> Phosphatidylglycerol (dioctadec-11-enoyl, n-C18:1) + phosphate in the cytoplasm. phosphatidylglycerol phosphate phosphatase (n-C18:1) (EC 3.1.3.27), encoded by ERR2221165.contigs.RAST.CDS.980.
- CDP-1,2-dioctadec-11-enoylglycerol + L-serine -> CMP + H+ + phosphatidylserine (dioctadec-11-enoyl, n-C18:1) in the cytoplasm. Phosphatidylserine syntase (n-C18:1) (EC 2.7.8.8), encoded by ERR2221165.contigs.RAST.CDS.1523.
- H+ + phosphatidylserine (dioctadec-11-enoyl, n-C18:1) -> CO2 + phosphatidylethanolamine (dioctadec-11-enoyl, n-C18:1) in the cytoplasm. Phosphatidylserine decarboxylase (n-C18:1) (EC 4.1.1.65), encoded by ERR2221165.contigs.RAST.CDS.1522.
- sn-Glycero-3-phosphocholine + H2O -> Choline + Glycerol 3-phosphate + H+ in the cytoplasm. Glycerophosphodiester Phosphodiesterase (Glycerophosphocholine) (EC 3.1.4.2, 3.1.4.46), encoded by ERR2221165.contigs.RAST.CDS.882 or ERR2221165.contigs.RAST.CDS.2281.
- Dodecanoyl-ACP (n-C12:0ACP) + Glycerol 3-phosphate -> 1-acyl-sn-glycerol 3-phosphate(2-) + acyl carrier protein in the cytoplasm. glycerol-3-phosphate acyltransferase (C12:0) (EC 2.3.1.15), encoded by ERR2221165.contigs.RAST.CDS.1984 and ERR2221165.contigs.RAST.CDS.2171.
- 1-acyl-sn-glycerol 3-phosphate(2-) + Dodecanoyl-ACP (n-C12:0ACP) -> acyl carrier protein + 1,2-didodecanoyl-sn-glycerol 3-phosphate in the cytoplasm. 1-tetradecanoyl-sn-glycerol 3-phosphate O-acyltransferase (n-C12:0) (EC 2.3.1.51), encoded by ERR2221165.contigs.RAST.CDS.1436.
- 1-acyl-sn-glycerol 3-phosphate(2-) + H2O -> laurate + Glycerol 3-phosphate + H+ in the cytoplasm. Lysophospholipase L1 (2-acylglycerophosphotidate, n-C12:0) (EC 3.1.1.5), encoded by ERR2221165.contigs.RAST.CDS.1362.
- Glycerol 3-phosphate + Myristoyl-ACP (n-C14:0ACP) -> 1-tetradecanoyl-sn-glycerol 3-phosphate + acyl carrier protein in the cytoplasm. glycerol-3-phosphate acyltransferase (C14:0) (EC 2.3.1.15), encoded by ERR2221165.contigs.RAST.CDS.1984 and ERR2221165.contigs.RAST.CDS.2171.
- 1-tetradecanoyl-sn-glycerol 3-phosphate + Myristoyl-ACP (n-C14:0ACP) -> acyl carrier protein + 1,2-ditetradecanoyl-sn-glycerol 3-phosphate in the cytoplasm. 1-tetradecanoyl-sn-glycerol 3-phosphate O-acyltransferase (n-C14:0) (EC 2.3.1.51), encoded by ERR2221165.contigs.RAST.CDS.1436.
- 1-tetradecanoyl-sn-glycerol 3-phosphate + H2O -> Glycerol 3-phosphate + H+ + tetradecanoate (n-C14:0) in the cytoplasm. Lysophospholipase L1 (2-acylglycerophosphotidate, n-C14:0) (EC 3.1.1.5), encoded by ERR2221165.contigs.RAST.CDS.1362.
- Glycerol 3-phosphate + cis-tetradec-7-enoyl-[acyl-carrier protein] (n-C14:1) -> 1-tetradec-7-enoyl-sn-glycerol 3-phosphate + acyl carrier protein in the cytoplasm. glycerol-3-phosphate acyltransferase (C14:1) (EC 2.3.1.15), encoded by ERR2221165.contigs.RAST.CDS.2171 and ERR2221165.contigs.RAST.CDS.1984.
- 1-tetradec-7-enoyl-sn-glycerol 3-phosphate + cis-tetradec-7-enoyl-[acyl-carrier protein] (n-C14:1) -> acyl carrier protein + 1,2-ditetradec-7-enoyl-sn-glycerol 3-phosphate in the cytoplasm. 1-tetradec-7-enoyl-sn-glycerol 3-phosphate O-acyltransferase (n-C14:1) (EC 2.3.1.51), encoded by ERR2221165.contigs.RAST.CDS.1436.
- 1-tetradec-7-enoyl-sn-glycerol 3-phosphate + H2O -> Glycerol 3-phosphate + H+ + tetradecenoate (n-C14:1) in the cytoplasm. Lysophospholipase L1 (2-acylglycerophosphotidate, n-C14:1) (EC 3.1.1.5), encoded by ERR2221165.contigs.RAST.CDS.1362.
- Glycerol 3-phosphate + Palmitoyl-ACP (n-C16:0ACP) -> 1-hexadecanoyl-sn-glycerol 3-phosphate + acyl carrier protein in the cytoplasm. glycerol-3-phosphate acyltransferase (C16:0) (EC 2.3.1.15), encoded by ERR2221165.contigs.RAST.CDS.1984 and ERR2221165.contigs.RAST.CDS.2171.
- 1-hexadecanoyl-sn-glycerol 3-phosphate + Palmitoyl-ACP (n-C16:0ACP) -> acyl carrier protein + 1,2-dihexadecanoyl-sn-glycerol 3-phosphate in the cytoplasm. 1-hexadecanoyl-sn-glycerol 3-phosphate O-acyltransferase (n-C16:0) (EC 2.3.1.51), encoded by ERR2221165.contigs.RAST.CDS.1436.
- 1-hexadecanoyl-sn-glycerol 3-phosphate + H2O -> Glycerol 3-phosphate + H+ + Hexadecanoate (n-C16:0) in the cytoplasm. Lysophospholipase L1 (2-acylglycerophosphotidate, n-C16:0) (EC 3.1.1.5), encoded by ERR2221165.contigs.RAST.CDS.1362.
- Glycerol 3-phosphate + cis-hexadec-9-enoyl-[acyl-carrier protein] (n-C16:1) -> 1-hexadec-9-enoyl-sn-glycerol 3-phosphate + acyl carrier protein in the cytoplasm. glycerol-3-phosphate acyltransferase (C16:1) (EC 2.3.1.15), encoded by ERR2221165.contigs.RAST.CDS.2171 and ERR2221165.contigs.RAST.CDS.1984.
- 1-hexadec-9-enoyl-sn-glycerol 3-phosphate + cis-hexadec-9-enoyl-[acyl-carrier protein] (n-C16:1) -> acyl carrier protein + 1,2-dihexadec-9-enoyl-sn-glycerol 3-phosphate in the cytoplasm. 1-hexadec-7-enoyl-sn-glycerol 3-phosphate O-acyltransferase (n-C16:1) (EC 2.3.1.51), encoded by ERR2221165.contigs.RAST.CDS.1436.
- 1-hexadec-9-enoyl-sn-glycerol 3-phosphate + H2O -> Glycerol 3-phosphate + H+ + Hexadecenoate (n-C16:1) in the cytoplasm. Lysophospholipase L1 (2-acylglycerophosphotidate, n-C16:1) (EC 3.1.1.5), encoded by ERR2221165.contigs.RAST.CDS.1362.
- Glycerol 3-phosphate + Octadecanoyl-ACP (n-C18:0ACP) -> 1-octadecanoyl-sn-glycerol 3-phosphate + acyl carrier protein in the cytoplasm. glycerol-3-phosphate acyltransferase (C18:0) (EC 2.3.1.15), encoded by ERR2221165.contigs.RAST.CDS.1984 and ERR2221165.contigs.RAST.CDS.2171.
- 1-octadecanoyl-sn-glycerol 3-phosphate + Octadecanoyl-ACP (n-C18:0ACP) -> acyl carrier protein + 1,2-dioctadecanoyl-sn-glycerol 3-phosphate in the cytoplasm. 1-octadecanoyl-sn-glycerol 3-phosphate O-acyltransferase (n-C18:0) (EC 2.3.1.51), encoded by ERR2221165.contigs.RAST.CDS.1436.
- 1-octadecanoyl-sn-glycerol 3-phosphate + H2O -> Glycerol 3-phosphate + H+ + octadecanoate (n-C18:0) in the cytoplasm. Lysophospholipase L1 (2-acylglycerophosphotidate, n-C18:0) (EC 3.1.1.5), encoded by ERR2221165.contigs.RAST.CDS.1362.
- Glycerol 3-phosphate + cis-octadec-11-enoyl-[acyl-carrier protein] (n-C18:1) -> 1-octadec-11-enoyl-sn-glycerol 3-phosphate + acyl carrier protein in the cytoplasm. glycerol-3-phosphate acyltransferase (C18:1) (EC 2.3.1.15), encoded by ERR2221165.contigs.RAST.CDS.1984 and ERR2221165.contigs.RAST.CDS.2171.
- 1-octadec-11-enoyl-sn-glycerol 3-phosphate + cis-octadec-11-enoyl-[acyl-carrier protein] (n-C18:1) -> acyl carrier protein + 1,2-dioctadec-11-enoyl-sn-glycerol 3-phosphate in the cytoplasm. 1-octadec-7-enoyl-sn-glycerol 3-phosphate O-acyltransferase (n-C18:1) (EC 2.3.1.51), encoded by ERR2221165.contigs.RAST.CDS.1436.
- 1-octadec-11-enoyl-sn-glycerol 3-phosphate + H2O -> Glycerol 3-phosphate + H+ + octadecenoate (n-C18:1) in the cytoplasm. Lysophospholipase L1 (2-acylglycerophosphotidate, n-C18:1) (EC 3.1.1.5), encoded by ERR2221165.contigs.RAST.CDS.1362.
- CTP + Glycerol 3-phosphate + H+ -> CDPglycerol + Diphosphate in the cytoplasm. glycerol-3-phosphate cytidylyltransferase (EC 2.7.7.39), encoded by ERR2221165.contigs.RAST.CDS.930.
- Glycerol 3-phosphate + NAD+ <-> Dihydroxyacetone phosphate + H+ + NADH in the cytoplasm. Glycerol-3-Phosphate Dehydrogenase (NAD) (EC 1.1.1.94), encoded by ERR2221165.contigs.RAST.CDS.1762.
- Glycerol 3-phosphate + NADP+ -> Dihydroxyacetone phosphate + H+ + NADPH in the cytoplasm. glycerol-3-phosphate dehydrogenase (NADP) (EC 1.1.1.94), encoded by ERR2221165.contigs.RAST.CDS.1762.
- 1,2-Dianteisoheptadecanoyl-sn-glycerol + ATP -> ADP + H+ + 1,2-dianteisoheptadecanoyl-sn-glycerol 3-phosphate (14-methyl-hexadecanoyl, anteiso-C17) in the cytoplasm. anteisoheptadecanoyl-Diacylglycerol kinase (EC 2.7.1.107), encoded by ERR2221165.contigs.RAST.CDS.1717.
- 1,2-Dianteisopentadecanoyl-sn-glycerol + ATP -> ADP + H+ + 1,2-dianteisopentadecanoyl-sn-glycerol 3-phosphate (12-methyl-tetradecanoyl, anteiso-C15) in the cytoplasm. anteisopentadecanoyl-Diacylglycerol kinase (EC 2.7.1.107), encoded by ERR2221165.contigs.RAST.CDS.1717.
- 1,2-Diisoheptadecanoyl-sn-glycerol + ATP -> ADP + H+ + 1,2-diisoheptadecanoyl-sn-glycerol 3-phosphate (15-methyl-hexadecanoyl, iso-C17) in the cytoplasm. isoheptadecanoyl-Diacylglycerol kinase (EC 2.7.1.107), encoded by ERR2221165.contigs.RAST.CDS.1717.
- 1,2-Diisohexadecanoyl-sn-glycerol + ATP -> ADP + H+ + 1,2-diisohexadecanoyl-sn-glycerol 3-phosphate (14-methyl-pentadecanoyl, iso-C16) in the cytoplasm. isohexadecanoyl-Diacylglycerol kinase (EC 2.7.1.107), encoded by ERR2221165.contigs.RAST.CDS.1717.
- 1,2-Diisopentadecanoyl-sn-glycerol + ATP -> ADP + H+ + 1,2-diisopentadecanoyl-sn-glycerol 3-phosphate (13-methyl-tetradecanoyl, iso-C15) in the cytoplasm. isopentadecanoyl-Diacylglycerol kinase (EC 2.7.1.107), encoded by ERR2221165.contigs.RAST.CDS.1717.
- 1,2-Diisotetradecanoyl-sn-glycerol + ATP -> ADP + H+ + 1,2-diisotetradecanoyl-sn-glycerol 3-phosphate (12-methyl-tridecanoyl, iso-C14) in the cytoplasm. isotetradecanoyl-Diacylglycerol kinase (EC 2.7.1.107), encoded by ERR2221165.contigs.RAST.CDS.1717.
- 1-Acyl-sn-glycero-3-phosphoethanolamine (n-C12:0) + H2O -> laurate + sn-Glycero-3-phosphoethanolamine + H+ in the cytoplasm. Lysophospholipase L1 (2-acylglycerophosphoethanolamine, n-C12:0) (EC 3.1.1.5), encoded by ERR2221165.contigs.RAST.CDS.1362.
- sn-Glycero-3-phosphoethanolamine + H2O -> Ethanolamine + Glycerol 3-phosphate + H+ in the cytoplasm. Glycerophosphodiester phosphodiesterase (Glycerophosphoethanolamine) (EC 3.1.4.46), encoded by ERR2221165.contigs.RAST.CDS.2281 or ERR2221165.contigs.RAST.CDS.882.
- 1-Acyl-sn-glycero-3-phosphoethanolamine (n-C14:0) + H2O -> sn-Glycero-3-phosphoethanolamine + H+ + tetradecanoate (n-C14:0) in the cytoplasm. Lysophospholipase L1 (2-acylglycerophosphoethanolamine, n-C14:0) (EC 3.1.1.5), encoded by ERR2221165.contigs.RAST.CDS.1362.
- 1-Acyl-sn-glycero-3-phosphoethanolamine (n-C14:1) + H2O -> sn-Glycero-3-phosphoethanolamine + H+ + tetradecenoate (n-C14:1) in the cytoplasm. Lysophospholipase L1 (2-acylglycerophosphoethanolamine, n-C14:1) (EC 3.1.1.5), encoded by ERR2221165.contigs.RAST.CDS.1362.
- 1-Acyl-sn-glycero-3-phosphoethanolamine (n-C16:0) + H2O -> sn-Glycero-3-phosphoethanolamine + H+ + Hexadecanoate (n-C16:0) in the cytoplasm. Lysophospholipase L1 (2-acylglycerophosphoethanolamine, n-C16:0) (EC 3.1.1.5), encoded by ERR2221165.contigs.RAST.CDS.1362.
- 1-Acyl-sn-glycero-3-phosphoethanolamine (n-C16:1) + H2O -> sn-Glycero-3-phosphoethanolamine + H+ + Hexadecenoate (n-C16:1) in the cytoplasm. Lysophospholipase L1 (2-acylglycerophosphoethanolamine, n-C16:1) (EC 3.1.1.5), encoded by ERR2221165.contigs.RAST.CDS.1362.
- 1-Acyl-sn-glycero-3-phosphoethanolamine (n-C18:0) + H2O -> sn-Glycero-3-phosphoethanolamine + H+ + octadecanoate (n-C18:0) in the cytoplasm. Lysophospholipase L1 (2-acylglycerophosphoethanolamine, n-C18:0) (EC 3.1.1.5), encoded by ERR2221165.contigs.RAST.CDS.1362.
- 1-Acyl-sn-glycero-3-phosphoethanolamine (n-C18:1) + H2O -> sn-Glycero-3-phosphoethanolamine + H+ + octadecenoate (n-C18:1) in the cytoplasm. Lysophospholipase L1 (2-acylglycerophosphoethanolamine, n-C18:1) (EC 3.1.1.5), encoded by ERR2221165.contigs.RAST.CDS.1362.
- 1-Acyl-sn-glycero-3-phosphoglycerol (n-C12:0) + H2O -> laurate + Glycerophosphoglycerol + H+ in the cytoplasm. Lysophospholipase L1 (2-acylglycerophosphoglycerol, n-C12:0) (EC 3.1.1.5), encoded by ERR2221165.contigs.RAST.CDS.1362.
- Glycerophosphoglycerol + H2O -> Glycerol 3-phosphate + Glycerol + H+ in the cytoplasm. Glycerophosphodiester phosphodiesterase (Glycerophosphoglycerol) (EC 3.1.4.46), encoded by ERR2221165.contigs.RAST.CDS.882 or ERR2221165.contigs.RAST.CDS.2281.
- 1-Acyl-sn-glycero-3-phosphoglycerol (n-C14:0) + H2O -> Glycerophosphoglycerol + H+ + tetradecanoate (n-C14:0) in the cytoplasm. Lysophospholipase L1 (2-acylglycerophosphoglycerol, n-C14:0) (EC 3.1.1.5), encoded by ERR2221165.contigs.RAST.CDS.1362.
- 1-Acyl-sn-glycero-3-phosphoglycerol (n-C14:1) + H2O -> Glycerophosphoglycerol + H+ + tetradecenoate (n-C14:1) in the cytoplasm. Lysophospholipase L1 (2-acylglycerophosphoglycerol, n-C14:1) (EC 3.1.1.5), encoded by ERR2221165.contigs.RAST.CDS.1362.
- 1-Acyl-sn-glycero-3-phosphoglycerol (n-C16:0) + H2O -> Glycerophosphoglycerol + H+ + Hexadecanoate (n-C16:0) in the cytoplasm. Lysophospholipase L1 (2-acylglycerophosphoglycerol, n-C16:0) (EC 3.1.1.5), encoded by ERR2221165.contigs.RAST.CDS.1362.
- 1-Acyl-sn-glycero-3-phosphoglycerol (n-C16:1) + H2O -> Glycerophosphoglycerol + H+ + Hexadecenoate (n-C16:1) in the cytoplasm. Lysophospholipase L1 (2-acylglycerophosphoglycerol, n-C16:1) (EC 3.1.1.5), encoded by ERR2221165.contigs.RAST.CDS.1362.
- 1-Acyl-sn-glycero-3-phosphoglycerol (n-C18:0) + H2O -> Glycerophosphoglycerol + H+ + octadecanoate (n-C18:0) in the cytoplasm. Lysophospholipase L1 (2-acylglycerophosphoglycerol, n-C18:0) (EC 3.1.1.5), encoded by ERR2221165.contigs.RAST.CDS.1362.
- 1-Acyl-sn-glycero-3-phosphoglycerol (n-C18:1) + H2O -> Glycerophosphoglycerol + H+ + octadecenoate (n-C18:1) in the cytoplasm. Lysophospholipase L1 (2-acylglycerophosphoglycerol, n-C18:1) (EC 3.1.1.5), encoded by ERR2221165.contigs.RAST.CDS.1362.
- 2-dodecanoyl-sn-glycerol 3-phosphate + H2O -> laurate + Glycerol 3-phosphate + 2 H+ in the cytoplasm. Lysophospholipase L2 (2-acylglycerophosphotidate, n-C12:0) (EC 3.1.1.5), encoded by ERR2221165.contigs.RAST.CDS.1362.
- 2-tetradecanoyl-sn-glycerol 3-phosphate + H2O -> Glycerol 3-phosphate + 2 H+ + tetradecanoate (n-C14:0) in the cytoplasm. Lysophospholipase L2 (2-acylglycerophosphotidate, n-C14:0) (EC 3.1.1.5), encoded by ERR2221165.contigs.RAST.CDS.1362.
- 2-tetradec-7-enoyl-sn-glycerol 3-phosphate + H2O -> Glycerol 3-phosphate + 2 H+ + tetradecenoate (n-C14:1) in the cytoplasm. Lysophospholipase L2 (2-acylglycerophosphotidate, n-C14:1) (EC 3.1.1.5), encoded by ERR2221165.contigs.RAST.CDS.1362.
- 2-hexadecanoyl-sn-glycerol 3-phosphate + H2O -> Glycerol 3-phosphate + 2 H+ + Hexadecanoate (n-C16:0) in the cytoplasm. Lysophospholipase L2 (2-acylglycerophosphotidate, n-C16:0) (EC 3.1.1.5), encoded by ERR2221165.contigs.RAST.CDS.1362.
- 2-hexadec-9-enoyl-sn-glycerol 3-phosphate + H2O -> Glycerol 3-phosphate + 2 H+ + Hexadecenoate (n-C16:1) in the cytoplasm. Lysophospholipase L2 (2-acylglycerophosphotidate, n-C16:1) (EC 3.1.1.5), encoded by ERR2221165.contigs.RAST.CDS.1362.
- 2-octadecanoyl-sn-glycerol 3-phosphate + H2O -> Glycerol 3-phosphate + 2 H+ + octadecanoate (n-C18:0) in the cytoplasm. Lysophospholipase L2 (2-acylglycerophosphotidate, n-C18:0) (EC 3.1.1.5), encoded by ERR2221165.contigs.RAST.CDS.1362.
- 2-octadec-11-enoyl-sn-glycerol 3-phosphate + H2O -> Glycerol 3-phosphate + 2 H+ + octadecenoate (n-C18:1) in the cytoplasm. Lysophospholipase L2 (2-acylglycerophosphotidate, n-C18:1) (EC 3.1.1.5), encoded by ERR2221165.contigs.RAST.CDS.1362.
- 2-Acyl-sn-glycero-3-phosphoethanolamine (n-C12:0) + H2O -> laurate + sn-Glycero-3-phosphoethanolamine + H+ in the cytoplasm. Lysophospholipase L2 (2-acylglycerophosphoethanolamine, n-C12:0) (EC 3.1.1.5), encoded by ERR2221165.contigs.RAST.CDS.1362.
- 2-Acyl-sn-glycero-3-phosphoethanolamine (n-C14:0) + H2O -> sn-Glycero-3-phosphoethanolamine + H+ + tetradecanoate (n-C14:0) in the cytoplasm. Lysophospholipase L2 (2-acylglycerophosphoethanolamine, n-C14:0) (EC 3.1.1.5), encoded by ERR2221165.contigs.RAST.CDS.1362.
- 2-Acyl-sn-glycero-3-phosphoethanolamine (n-C14:1) + H2O -> sn-Glycero-3-phosphoethanolamine + H+ + tetradecenoate (n-C14:1) in the cytoplasm. Lysophospholipase L2 (2-acylglycerophosphoethanolamine, n-C14:1) (EC 3.1.1.5), encoded by ERR2221165.contigs.RAST.CDS.1362.
- 2-Acyl-sn-glycero-3-phosphoethanolamine (n-C16:0) + H2O -> sn-Glycero-3-phosphoethanolamine + H+ + Hexadecanoate (n-C16:0) in the cytoplasm. Lysophospholipase L2 (2-acylglycerophosphoethanolamine, n-C16:0) (EC 3.1.1.5), encoded by ERR2221165.contigs.RAST.CDS.1362.
- 2-Acyl-sn-glycero-3-phosphoethanolamine (n-C16:1) + H2O -> sn-Glycero-3-phosphoethanolamine + H+ + Hexadecenoate (n-C16:1) in the cytoplasm. Lysophospholipase L2 (2-acylglycerophosphoethanolamine, n-C16:1) (EC 3.1.1.5), encoded by ERR2221165.contigs.RAST.CDS.1362.
- 2-Acyl-sn-glycero-3-phosphoethanolamine (n-C18:0) + H2O -> sn-Glycero-3-phosphoethanolamine + H+ + octadecanoate (n-C18:0) in the cytoplasm. Lysophospholipase L2 (2-acylglycerophosphoethanolamine, n-C18:0) (EC 3.1.1.5), encoded by ERR2221165.contigs.RAST.CDS.1362.
- 2-Acyl-sn-glycero-3-phosphoethanolamine (n-C18:1) + H2O -> sn-Glycero-3-phosphoethanolamine + H+ + octadecenoate (n-C18:1) in the cytoplasm. Lysophospholipase L2 (2-acylglycerophosphoethanolamine, n-C18:1) (EC 3.1.1.5), encoded by ERR2221165.contigs.RAST.CDS.1362.
- 2-Acyl-sn-glycero-3-phosphoglycerol (n-C12:0) + H2O -> laurate + Glycerophosphoglycerol + H+ in the cytoplasm. Lysophospholipase L2 (2-acylglycerophosphoglycerol, n-C12:0) (EC 3.1.1.5), encoded by ERR2221165.contigs.RAST.CDS.1362.
- 2-Acyl-sn-glycero-3-phosphoglycerol (n-C14:0) + H2O -> Glycerophosphoglycerol + H+ + tetradecanoate (n-C14:0) in the cytoplasm. Lysophospholipase L2 (2-acylglycerophosphoglycerol, n-C14:0) (EC 3.1.1.5), encoded by ERR2221165.contigs.RAST.CDS.1362.
- 2-Acyl-sn-glycero-3-phosphoglycerol (n-C14:1) + H2O -> Glycerophosphoglycerol + H+ + tetradecenoate (n-C14:1) in the cytoplasm. Lysophospholipase L2 (2-acylglycerophosphoglycerol, n-C14:1) (EC 3.1.1.5), encoded by ERR2221165.contigs.RAST.CDS.1362.
- 2-Acyl-sn-glycero-3-phosphoglycerol (n-C16:0) + H2O -> Glycerophosphoglycerol + H+ + Hexadecanoate (n-C16:0) in the cytoplasm. Lysophospholipase L2 (2-acylglycerophosphoglycerol, n-C16:0) (EC 3.1.1.5), encoded by ERR2221165.contigs.RAST.CDS.1362.
- 2-Acyl-sn-glycero-3-phosphoglycerol (n-C16:1) + H2O -> Glycerophosphoglycerol + H+ + Hexadecenoate (n-C16:1) in the cytoplasm. Lysophospholipase L2 (2-acylglycerophosphoglycerol, n-C16:1) (EC 3.1.1.5), encoded by ERR2221165.contigs.RAST.CDS.1362.
- 2-Acyl-sn-glycero-3-phosphoglycerol (n-C18:0) + H2O -> Glycerophosphoglycerol + H+ + octadecanoate (n-C18:0) in the cytoplasm. Lysophospholipase L2 (2-acylglycerophosphoglycerol, n-C18:0) (EC 3.1.1.5), encoded by ERR2221165.contigs.RAST.CDS.1362.
- 2-Acyl-sn-glycero-3-phosphoglycerol (n-C18:1) + H2O -> Glycerophosphoglycerol + H+ + octadecenoate (n-C18:1) in the cytoplasm. Lysophospholipase L2 (2-acylglycerophosphoglycerol, n-C18:1) (EC 3.1.1.5), encoded by ERR2221165.contigs.RAST.CDS.1362.